L-histidine biosynthesis in Coffea arabica

Class: Amino-acid biosynthesis. Proteins placed by automatic annotation (unreviewed entries).

Sub-pathway: L-histidine from 5-phospho-alpha-D-ribose 1-diphosphate
Step 1 of 9: ATP phosphoribosyltransferase (EC 2.4.2.17). Genes: LOC113731903 (A0A6P6WD57)
  1-(5-phospho-beta-D-ribosyl)-ATP + diphosphate = 5-phospho-alpha-D-ribose 1-diphosphate + ATP [RHEA:18473]
Step 3 of 9: phosphoribosyl-AMP cyclohydrolase (EC 3.5.4.19); phosphoribosyl-ATP diphosphatase (EC 3.6.1.31). Genes: LOC113725524 (A0A6P6VNF4), LOC113730549 (A0A6P6W6R2)
  1-(5-phospho-beta-D-ribosyl)-5'-AMP + H2O = 1-(5-phospho-beta-D-ribosyl)-5-[(5-phospho-beta-D-ribosylamino)methylideneamino]imidazole-4-carboxamide [RHEA:20049]
  1-(5-phospho-beta-D-ribosyl)-ATP + H2O = 1-(5-phospho-beta-D-ribosyl)-5'-AMP + diphosphate + H(+) [RHEA:22828]
Step 4 of 9: 1-(5-phosphoribosyl)-5-[(5-phosphoribosylamino)methylideneamino]imidazole-4-carboxamide isomerase (EC 5.3.1.16). Genes: LOC113694301 (A0A6P6SSL1), LOC113694764 (A0A6P6SUF8)
  1-(5-phospho-beta-D-ribosyl)-5-[(5-phospho-beta-D-ribosylamino)methylideneamino]imidazole-4-carboxamide = 5-[(5-phospho-1-deoxy-D-ribulos-1-ylimino)methylamino]-1-(5-phospho-beta-D-ribosyl)imidazole-4-carboxamide [RHEA:15469]
Step 5 of 9: imidazole glycerol-phosphate synthase (EC 4.3.2.10); glutaminase (EC 3.5.1.2). Genes: LOC113688648 (A0A6P6S908), LOC113690525 (A0A6P6SDQ0)
  5-[(5-phospho-1-deoxy-D-ribulos-1-ylimino)methylamino]-1-(5-phospho-beta-D-ribosyl)imidazole-4-carboxamide + L-glutamine = D-erythro-1-(imidazol-4-yl)glycerol 3-phosphate + 5-amino-1-(5-phospho-beta-D-ribosyl)imidazole-4-carboxamide + L-glutamate + H(+) [RHEA:24793]
  L-glutamine + H2O = L-glutamate + NH4(+) [RHEA:15889]
Step 6 of 9: imidazoleglycerol-phosphate dehydratase (EC 4.2.1.19). Genes: LOC113734131 (A0A6P6WLG0)
  D-erythro-1-(imidazol-4-yl)glycerol 3-phosphate = 3-(imidazol-4-yl)-2-oxopropyl phosphate + H2O [RHEA:11040]
Step 8 of 9: histidinol-phosphatase (EC 3.1.3.15). Genes: LOC113731252 (A0A6P6WAD2), LOC113731247 (A0A6P6WE04)
  L-histidinol phosphate + H2O = L-histidinol + phosphate [RHEA:14465]
Step 9 of 9: histidinol dehydrogenase (EC 1.1.1.23). Genes: LOC113727397 (A0A6P6VW41), LOC113732599 (A0A6P6WFR4)
  L-histidinol + 2 NAD(+) + H2O = L-histidine + 2 NADH + 3 H(+) [RHEA:20641]
